Fructose and mannose metabolism - Aquabacterium sp. J223
KEGG pathway aqj00051
Organism: Aquabacterium sp. J223 (Prokaryotes > Bacteria > Betaproteobacteria > Aquabacterium)
The steps and any description are KEGG's general ones. This genome's genes are matched to them by orthology.
Only part of this genome's gene assignments is listed here.
Class: Metabolism > Carbohydrate metabolism

## Reactions
- GDP-mannose => GDP-4-dehydro-6-deoxy-D-mannose. GDP-mannose <=> GDP-4-dehydro-6-deoxy-D-mannose + H2O (R00888, EC 4.2.1.47). Catalysed by GDPmannose 4,6-dehydratase: gmd (LRS07_05635).
